L-asparagine degradation I

Organism: Kalanchoe fedtschenkoi
Source: KfedtschenkoiCyc enzyme list, placed on PMN pathways by enzyme name (computationally predicted pathway/genome database)

Reactions in order:
1. L-asparagine + H2O => L-aspartate + ammonium (EC 3.5.1.38, 3.5.1.1; ASPARAGHYD-RXN; location: periplasm (sensu Gram-negative Bacteria), cytosol)
   enzyme: asparaginase, encoded by Kaladp0018s0044, Kaladp0021s0020, Kaladp0011s0870, Kaladp0022s0027, Kaladp0056s0005
   enzyme: L-asparaginase, encoded by Kaladp0038s0006

Genes (6): Kaladp0018s0044, Kaladp0021s0020, Kaladp0011s0870, Kaladp0022s0027, Kaladp0056s0005, Kaladp0038s0006

Identifier: ASPARAGINE-DEG1-PWY
Pathway class: L-asparagine Degradation
Evidence in the reference record: experimental

Summary (from the reference record of this pathway):
Asparagine is the first amino acid discovered in plants. It is the major nitrogen transport and storage compound. In plants, asparagine is further metabolized in two routes, via asparaginase (see asparagine degradation I) or asparagine aminotransferase (see asparagine degradation II). Studies in pea suggested that the predominant route differs in different tissues. The asparaginase pathway predominates in seeds, whereas the aminotransferase pathway predominates in leaves. In the asparaginase pathway, as depicted here, asparagine is deaminated to release aspartate and ammonia. The liberated ammonia is reassimilated and utilized in synthesis of all nitrogen-containing-compounds of the cell and in particular the amino acids. In plants, there is no evidence that the other product aspartate is further metabolized to phosphoenolpyruvate as depicted in the MetaCyc human pathway (asparagine degradation I).
